Organism: Tetrabaena socialis. Proteins placed by automatic annotation (unreviewed entries).

Sub-pathway: NAD(+) from deamido-NAD(+) (L-Gln route)
Step 1 of 1: NAD(+) synthase (glutamine-hydrolyzing) (EC 6.3.5.1). Genes: TSOC_011630 (A0A2J7ZQ52)
  deamido-NAD(+) + L-glutamine + ATP + H2O = L-glutamate + AMP + diphosphate + NAD(+) + H(+) [RHEA:24384]

Sub-pathway: iminoaspartate from L-aspartate (oxidase route)
Step 1 of 1: L-aspartate oxidase (EC 1.4.3.16). Genes: TSOC_000266 (A0A2J8AJQ8)
  L-aspartate + O2 = iminosuccinate + H2O2 [RHEA:25876]

Not placed at a step:
Other members. Genes: TSOC_011922 (A0A2J7ZPF1), TSOC_011379 (A0A2J7ZQV5), TSOC_008647 (A0A2J7ZXX2)

Pathway: NAD(+) biosynthesis (cofactor biosynthesis) in Tetrabaena socialis.
